Glycerophospholipid metabolism in Streptomyces boncukensis

Class: Membrane lipid metabolism. Proteins placed by automatic annotation (unreviewed entries).

Member: glycerol-3-phosphate dehydrogenase [NAD(P)(+)] (EC 1.1.1.94); glycerol-3-phosphate dehydrogenase (NAD(+)) (EC 1.1.1.8). Genes: gpsA (G5C65_01685, A0A6G4WQ03)
  sn-glycerol 3-phosphate + NAD(+) = dihydroxyacetone phosphate + NADH + H(+) [RHEA:11092]
  sn-glycerol 3-phosphate + NADP(+) = dihydroxyacetone phosphate + NADPH + H(+) [RHEA:11096]
